Organism: Kribbella voronezhensis. Proteins placed by automatic annotation (unreviewed entries).

Sub-pathway: CDP-diacylglycerol from sn-glycerol 3-phosphate
Step 3 of 3: phosphatidate cytidylyltransferase (EC 2.7.7.41). Genes: EV138_7452 (A0A4R7SVX5)
  a 1,2-diacyl-sn-glycero-3-phosphate + CTP + H(+) = a CDP-1,2-diacyl-sn-glycerol + diphosphate [RHEA:16229]

Pathway: CDP-diacylglycerol biosynthesis (phospholipid metabolism) in Kribbella voronezhensis.
